Complex: Predicted complex TMPRSS5-TOMM40
Organism: Homo sapiens
Complex Portal accession: CPX-23238

Components:
- TOMM40 (Mitochondrial import receptor subunit TOM40 homolog, UniProt O96008)
- TMPRSS5 (Transmembrane protease serine 5, UniProt Q9H3S3)

hu.MAP: huMAP3_05789.1
Evidence: machine learning method evidence used in automatic assertion (ECO:0008004)